Isopentenyl diphosphate biosynthesis via DXP pathway in Bifidobacterium animalis subsp. lactis AD011

Class: Isoprenoid biosynthesis. Proteins placed by automatic annotation (unreviewed entries).

Sub-pathway: isopentenyl diphosphate from 1-deoxy-D-xylulose 5-phosphate
Step 1 of 6: 1-deoxy-D-xylulose-5-phosphate reductoisomerase (EC 1.1.1.267). Genes: dxr (BLA_0828, B8DSZ1)
  2-C-methyl-D-erythritol 4-phosphate + NADP(+) = 1-deoxy-D-xylulose 5-phosphate + NADPH + H(+) [RHEA:13717]
Step 2 of 6: 2-C-methyl-D-erythritol 4-phosphate cytidylyltransferase (EC 2.7.7.60). Genes: ispD (BLA_0317, B8DVW8)
  2-C-methyl-D-erythritol 4-phosphate + CTP + H(+) = 4-CDP-2-C-methyl-D-erythritol + diphosphate [RHEA:13429]
Step 3 of 6: 4-(cytidine 5'-diphospho)-2-C-methyl-D-erythritol kinase (EC 2.7.1.148). Genes: ispE (BLA_1539, B8DUZ2)
  4-CDP-2-C-methyl-D-erythritol + ATP = 4-CDP-2-C-methyl-D-erythritol 2-phosphate + ADP + H(+) [RHEA:18437]
Step 4 of 6: 2-C-methyl-D-erythritol 2,4-cyclodiphosphate synthase (EC 4.6.1.12). Genes: ispF (BLA_1503, B8DUV6)
  4-CDP-2-C-methyl-D-erythritol 2-phosphate = 2-C-methyl-D-erythritol 2,4-cyclic diphosphate + CMP [RHEA:23864]
Step 5 of 6: (E)-4-hydroxy-3-methylbut-2-enyl-diphosphate synthase (flavodoxin) (EC 1.17.7.3). Genes: ispG (BLA_0827, B8DSZ0)
  (2E)-4-hydroxy-3-methylbut-2-enyl diphosphate + oxidized [flavodoxin] + H2O + 2 H(+) = 2-C-methyl-D-erythritol 2,4-cyclic diphosphate + reduced [flavodoxin] [RHEA:43604]
Step 6 of 6: 4-hydroxy-3-methylbut-2-enyl diphosphate reductase (EC 1.17.7.4). Genes: ispH (BLA_0742, B8DSQ6)
  isopentenyl diphosphate + 2 oxidized [2Fe-2S]-[ferredoxin] + H2O = (2E)-4-hydroxy-3-methylbut-2-enyl diphosphate + 2 reduced [2Fe-2S]-[ferredoxin] + 2 H(+) [RHEA:24488]
  dimethylallyl diphosphate + 2 oxidized [2Fe-2S]-[ferredoxin] + H2O = (2E)-4-hydroxy-3-methylbut-2-enyl diphosphate + 2 reduced [2Fe-2S]-[ferredoxin] + 2 H(+) [RHEA:24825]
